L-arginine biosynthesis in Azoarcus olearius

Class: Amino-acid biosynthesis. Proteins placed by automatic annotation (unreviewed entries).

Sub-pathway: N(2)-acetyl-L-ornithine from L-glutamate
Step 1 of 4: amino-acid N-acetyltransferase (EC 2.3.1.1). Genes: argA (azo2830, A1K9E1)
  L-glutamate + acetyl-CoA = N-acetyl-L-glutamate + CoA + H(+) [RHEA:24292]
Step 1 of 4: amino-acid N-acetyltransferase (EC 2.3.1.1); glutamate N-acetyltransferase (EC 2.3.1.35). Genes: argJ (azo0895, A1K3V7)
  L-glutamate + acetyl-CoA = N-acetyl-L-glutamate + CoA + H(+) [RHEA:24292]
  N(2)-acetyl-L-ornithine + L-glutamate = N-acetyl-L-glutamate + L-ornithine [RHEA:15349]
Step 3 of 4: N-acetyl-gamma-glutamyl-phosphate reductase (EC 1.2.1.38). Genes: argC (azo3916, A1KCH6)
  N-acetyl-L-glutamate 5-semialdehyde + phosphate + NADP(+) = N-acetyl-L-glutamyl 5-phosphate + NADPH + H(+) [RHEA:21588]
Step 4 of 4: acetylornithine transaminase (EC 2.6.1.11). Genes: argM (azo1195, A1K4Q7), argD (azo2188, A1K7K0)
  N(2)-acetyl-L-ornithine + 2-oxoglutarate = N-acetyl-L-glutamate 5-semialdehyde + L-glutamate [RHEA:18049]

Sub-pathway: carbamoyl phosphate from bicarbonate
Step 1 of 1: carbamoyl-phosphate synthase (glutamine-hydrolyzing) (EC 6.3.5.5). Genes: carA (azo1381, A1K593)
  hydrogencarbonate + L-glutamine + 2 ATP + H2O = carbamoyl phosphate + L-glutamate + 2 ADP + phosphate + 2 H(+) [RHEA:18633]
  L-glutamine + H2O = L-glutamate + NH4(+) [RHEA:15889]
Step 1 of 1: carbamoyl-phosphate synthase (glutamine-hydrolyzing) (EC 6.3.5.5); carbamoyl-phosphate synthase (ammonia) (EC 6.3.4.16). Genes: carB (azo1382, A1K594)
  hydrogencarbonate + L-glutamine + 2 ATP + H2O = carbamoyl phosphate + L-glutamate + 2 ADP + phosphate + 2 H(+) [RHEA:18633]
  hydrogencarbonate + NH4(+) + 2 ATP = carbamoyl phosphate + 2 ADP + phosphate + 2 H(+) [RHEA:18029]
